EMBL GEMs Leptolyngbya valderiana BDU 20041: Nitrogen metabolism
Organism: Leptolyngbya valderiana BDU 20041
7 reactions and 5 genes.
The model file names no subsystems; reactions are grouped by the subsystem or pathway that their identifiers have in BiGG, VMH, KEGG or MetaCyc, so a group may be only a fragment of its pathway.

1. Agmatine deaminase, EC 3.5.3.12
   Agmatine + H2O → H+ + Ammonium + N-Carbamoylputrescine  (cytosol)

2. N-carbamoylputrescine amidohydrolase
   2 H+ + 2 H2O + N-Carbamoylputrescine → Bicarbonate + Ammonium + Putrescine  (cytosol)
   Genes: WP_063717983.1

3. L-glutamate ferredoxin oxidoreductase, EC 1.4.7.1
   2-Oxoglutarate + L-Glutamine + 2 H+ + 2 Reduced ferredoxin → 2 L-Glutamate + 2 Oxidized ferredoxin  (cytosol)
   Genes: WP_063715537.1

4. GLYCL 2, EC 2.1.2.10
   CO2 + 5,10-Methylenetetrahydrofolate + NADH + Ammonium → Glycine + NAD+ + 5,6,7,8-Tetrahydrofolate  (cytosol)
   Genes: WP_082901138.1

5. Ferredoxin-nitrate reductase, EC 1.7.7.2
   2 H+ + Nitrate + 2 Reduced ferredoxin → H2O + Nitrite + 2 Oxidized ferredoxin  (cytosol)
   Genes: WP_063715283.1

6. Ferredoxin-Nitrite Reductase, EC 1.7.7.1
   8 H+ + Nitrite + 6 Reduced ferredoxin → 2 H2O + Ammonium + 6 Oxidized ferredoxin  (cytosol)
   Genes: WP_063715280.1

7. Nitrite Reductase (Ubiquinole-8, periplasm)
   3 Ubiquinol-8 [cytosol] + 2 H+ [periplasm] + Nitrite [periplasm] → 3 Ubiquinone-8 [cytosol] + 2 H2O [periplasm] + Ammonium [periplasm]

Genes: WP_063717983.1, WP_063715537.1, WP_082901138.1, WP_063715283.1, WP_063715280.1